MapMan bin: Vesicle trafficking > post-Golgi trafficking > target membrane fusion > regulation > regulatory protein (alpha-SNAP/SEC17)
Species: Secale cereale
Database: MapMan bin assignment (PLAZA 5.0)
Identifier: 22.3.5.2.5
Parent bin: Vesicle trafficking > post-Golgi trafficking > target membrane fusion > regulation

Genes assigned to this bin (2):
- GWHGASIY039272
- GWHGASIY039331
